AMP biosynthesis via salvage pathway in Serinicoccus chungangensis

Class: Purine metabolism. Proteins placed by automatic annotation (unreviewed entries).

Sub-pathway: AMP from ADP
Step 1 of 1: adenylate kinase (EC 2.7.4.3). Genes: adk (AVL62_12330, A0A0W8IAK2)
  AMP + ATP = 2 ADP [RHEA:12973]

Sub-pathway: AMP from adenine
Step 1 of 1: adenine phosphoribosyltransferase (EC 2.4.2.7). Genes: apt (AVL62_04400, A0A0W8I7E5)
  AMP + diphosphate = 5-phospho-alpha-D-ribose 1-diphosphate + adenine [RHEA:16609]
